# Glycerolipid metabolism - Infirmifilum lucidum
KEGG pathway thel00561
Organism: Infirmifilum lucidum (Prokaryotes > Archaea > Thermoproteota > Infirmifilum)
Genes are placed on KEGG's reference pathway by orthology. The organism may not use every step.
Only part of this genome's gene assignments is listed here.
Class: Metabolism > Lipid metabolism

## Reactions
* Glycerol => sn-Glycerol 3-phosphate. ATP + Glycerol <=> ADP + sn-Glycerol 3-phosphate (R00847, EC 2.7.1.30). Catalysed by glycerol kinase: glpK (IG193_01740).
* D-Glycerate => 2-Phospho-D-glycerate. D-Glycerate + ATP <=> 2-Phospho-D-glycerate + ADP (R08572, EC 2.7.1.165). Catalysed by glycerate 2-kinase: IG193_06560.
